Organism: Triticum dicoccoides
Source: MapMan bin assignment (PLAZA 5.0)

Genes assigned to this bin (2):
- TRIDC3BG012590
- TRIDC3AG008970

MapMan bin: DNA damage response > base excision repair (BER) > oxoguanine DNA glycosylase (OGG1)
Identifier: 14.5.2
Parent bin: DNA damage response > base excision repair (BER)
